Carbohydrate metabolism > starch metabolism > biosynthesis > plastidial phosphoglucose isomerase
Oryza sativa ssp. japonica, MapMan bin assignment (PLAZA 5.0)

Identifier: 3.2.2.1
Parent bin: Carbohydrate metabolism > starch metabolism > biosynthesis

Genes assigned to this bin (2):
- LOC4345842 (glucose-6-phosphate isomerase 1, chloroplastic)
- LOC4347311 (glucose-6-phosphate isomerase 1, chloroplastic)
